Glycerophospholipid metabolism in Chaetoceros neogracilis
Subsystem of Chaetoceros_gracilis_photo (zimmermann-kogadeeva-group/Practical_Metabolic_modelling), a genome-scale metabolic model of Chaetoceros neogracilis. It holds 18 reactions and 21 genes.
The model file names no subsystems; reactions are grouped by the subsystem or pathway that their identifiers have in BiGG, VMH, KEGG or MetaCyc, so a group may be only a fragment of its pathway.

reaction | equation | compartment | EC | gene rule | PMID
lysophospholipase 18:0 | 1-Acyl-sn-glycero-3-phosphoethanolamine (18:0) + H2O → Octadecanoate (C18:0) + sn-Glycero-3-phosphoethanolamine + H+ | cytosol | - | g7304_t1 or g974_t1 | -
Glycerophosphodiester phosphodiesterase (Glycerophosphoethanolamine) | sn-Glycero-3-phosphoethanolamine + H2O → Ethanolamine + Glycerol 3-phosphate + H+ | cytosol | 3.1.4.2, 3.1.4.46 | g126_t1 or g718_t1 or g9361_t1 | -
ethanolamine kinase | ATP + Ethanolamine → ADP + Ethanolamine phosphate + H+ | cytosol | 2.7.1.82 | g9011_t1 | -
CTP: phosphatidylethanolamine cytidylyltransferase | CTP + Ethanolamine phosphate + H+ → Diphosphate + CDP-ethanolamine | cytosol | 2.7.7.14 | g1899_t1 or g2729_t1 or g5218_t1 or g7196_t1 | -
CDP-ethanolamine: diacylglycerol ethanolamine phosphotransferase (18:0/18:1(9Z)) | 1,2-Diacyl-sn-glycerol (1-octadecanoyl,2-(9Z)-octadecenoyl, 18:0/18:1(9Z)) + CDP-ethanolamine → CMP + H+ + Phosphatidylethanolamine (18:0/18:1(9Z)) | cytosol | - | g4599_t1 or g5766_t1 | -
Phospholipase D (18:0/18:1(9Z)) | H2O + Phosphatidylethanolamine (18:0/18:1(9Z)) → Ethanolamine + H+ + 1-octadecanoyl,2-(9Z)-octadecenoyl-sn-glycerol 3-phosphate | cytosol | - | g8138_t1 | -
glycerol-3-phosphate: acyl-ACP acyltransferase (18:0) | Glycerol 3-phosphate + Octadecanoyl-ACP (n-C18:0ACP) → 1-octadecanoyl-sn-glycerol 3-phosphate + ACP | cytosol | 2.3.1.15 | - | -
Glycerol-3-phosphate dehydrogenase (NAD) | Dihydroxyacetone phosphate + H+ + NADH ⇌ Glycerol 3-phosphate + NAD+ | cytosol | 1.1.1.8, 1.1.1.94 | g14255_t1 or g780_t1 | -
Choline phosphate cytididyltransferase | Choline phosphate + CTP + H+ → CDP-choline + Diphosphate | cytosol | 2.7.7.15 | g9890_t1 | -
Glycerophosphodiester phosphodiesterase (Glycerophosphocholine) | sn-Glycero-3-phosphocholine + H2O → Choline + Glycerol 3-phosphate + H+ | cytosol | 3.1.4.2, 3.1.4.46 | g126_t1 or g718_t1 or g7325_t1 or g9361_t1 | -
Phosphatidate phosphatase (n-C16:1) | H2O + 1-9-hexadecenoyl-2-9-hexadecenoyl-sn-glycerol-3-phosphate → 1,2-Diacyl-sn-glycerol(16:1(9Z)/16:1(9Z)) + Phosphate | cytosol | - | g1697_t1 or g3418_t1 or g9895_t1 | -
Diacylglycerol kinase (n-C16:1) | 1,2-Diacyl-sn-glycerol(16:1(9Z)/16:1(9Z)) + ATP → ADP + H+ + 1-9-hexadecenoyl-2-9-hexadecenoyl-sn-glycerol-3-phosphate | cytosol | - | g2877_t1 | -
Phosphatidate phosphatase (n-C16:0) | H2O + 1,2-dihexadecanoyl-sn-glycerol 3-phosphate → 1,2-Diacyl-sn-glycerol (dihexadecanoyl, n-C16:0) + Phosphate | cytosol | 3.1.3.4 | g1697_t1 or g3418_t1 or g9895_t1 | -
Diacylglycerol kinase (n-C16:0) | 1,2-Diacyl-sn-glycerol (dihexadecanoyl, n-C16:0) + ATP → ADP + H+ + 1,2-dihexadecanoyl-sn-glycerol 3-phosphate | cytosol | 2.7.1.107 | g2877_t1 | -
Diacylglycerol kinase (n-C14:0) | 1,2-Diacyl-sn-glycerol (ditetradecanoyl, n-C14:0) + ATP → ADP + H+ + 1,2-ditetradecanoyl-sn-glycerol 3-phosphate | cytosol | - | g2877_t1 | -
Phosphatidate phosphatase (n-C14:0) | H2O + 1,2-ditetradecanoyl-sn-glycerol 3-phosphate → 1,2-Diacyl-sn-glycerol (ditetradecanoyl, n-C14:0) + Phosphate | cytosol | - | g1697_t1 or g3418_t1 or g9895_t1 | -
Diacylglycerol kinase (n-C18:0) | 1,2-Diacyl-sn-glycerol (dioctadecanoyl, n-C18:0) + ATP → ADP + H+ + 1,2-dioctadecanoyl-sn-glycerol 3-phosphate | cytosol | - | g2877_t1 | -
Phosphatidate phosphatase (n-C18:0) | H2O + 1,2-dioctadecanoyl-sn-glycerol 3-phosphate → 1,2-Diacyl-sn-glycerol (dioctadecanoyl, n-C18:0) + Phosphate | cytosol | - | g1697_t1 or g3418_t1 or g9895_t1 | -